A KEGG organism pathway
Organism: Campylobacter devanensis (Prokaryotes > Bacteria > Campylobacterota > Campylobacter)
The steps and any description are KEGG's general ones. This genome's genes are matched to them by orthology.

Reaction sequence 1:
1) Acetyl-CoA <=> Acetyl phosphate. Acetyl-CoA + Orthophosphate <=> CoA + Acetyl phosphate (R00230, EC 2.3.1.8). Catalysed by phosphate acetyltransferase: pta (CIGN_0467).
2) Acetyl phosphate <=> Acetate. ATP + Acetate <=> ADP + Acetyl phosphate (R00315, EC 2.7.2.1). Catalysed by acetate kinase: ackA (CIGN_0466).

The pathway described above: Taurine and hypotaurine metabolism - Campylobacter devanensis
KEGG pathway cdev00430
Class: Metabolism > Metabolism of other amino acids

Modules complete in this genome:
* Phosphate acetyltransferase-acetate kinase pathway, acetyl-CoA => acetate (M00579)
